Histidine biosynthesis in Coprobacter fastidiosus JCM 33896

Genome GCF_030296935.1 (Bacteroidota); 11 of 11 orthologous groups present.

- PrsA, Phosphoribosylpyrophosphate synthetase (COG0462; EC 2.7.6.1): QUE35_RS12815 (WP_009317595.1, 312 aa)
  D-ribose 5-phosphate + ATP = 5-phospho-alpha-D-ribose 1-diphosphate + AMP + H(+)
- HisG, ATP phosphoribosyltransferase (COG0040; EC 2.4.2.17): QUE35_RS04805 (WP_009316521.1, 283 aa)
  1-(5-phospho-beta-D-ribosyl)-ATP + diphosphate = 5-phospho-alpha-D-ribose 1-diphosphate + ATP
- HisI2, Phosphoribosyl-ATP pyrophosphohydrolase (COG0140; EC 3.6.1.31): QUE35_RS01700 (WP_022390778.1, 198 aa)
  1-(5-phospho-beta-D-ribosyl)-ATP + H2O = 1-(5-phospho-beta-D-ribosyl)-5'-AMP + diphosphate + H(+)
- HisI1, Phosphoribosyl-AMP cyclohydrolase (COG0139; EC 3.5.4.19): QUE35_RS01700 (WP_022390778.1, 198 aa)
  1-(5-phospho-beta-D-ribosyl)-5'-AMP + H2O = 1-(5-phospho-beta-D-ribosyl)-5-[(5-phospho-beta-D-ribosylamino)methylideneamino]imidazole-4-carboxamide
- HisA, Phosphoribosylformimino-5-aminoimidazole carboxamide ribonucleotide (ProFAR) isomerase (COG0106; EC 5.3.1.16): QUE35_RS01690 (WP_022600638.1, 239 aa)
  1-(5-phospho-beta-D-ribosyl)-5-[(5-phospho-beta-D-ribosylamino)methylideneamino]imidazole-4-carboxamide = 5-[(5-phospho-1-deoxy-D-ribulos-1-ylimino)methylamino]-1-(5-phospho-beta-D-ribosyl)imidazole-4-carboxamide
- HisF, Imidazole glycerol-phosphate, synthase subunit (COG0107; EC 4.3.2.10): QUE35_RS01695 (WP_022600637.1, 251 aa)
  5-[(5-phospho-1-deoxy-D-ribulos-1-ylimino)methylamino]-1-(5-phospho-beta-D-ribosyl)imidazole-4-carboxamide + L-glutamine = D-erythro-1-(imidazol-4-yl)glycerol 3-phosphate + 5-amino-1-(5-phospho-beta-D-ribosyl)imidazole-4-carboxamide + L-glutamate + H(+)
- HisH, Imidazole glycerol-phosphate synthase, glutamine amidotransferase subunit (COG0118; EC 4.3.2.10): QUE35_RS01685 (WP_022600639.1, 196 aa)
  5-[(5-phospho-1-deoxy-D-ribulos-1-ylimino)methylamino]-1-(5-phospho-beta-D-ribosyl)imidazole-4-carboxamide + L-glutamine = D-erythro-1-(imidazol-4-yl)glycerol 3-phosphate + 5-amino-1-(5-phospho-beta-D-ribosyl)imidazole-4-carboxamide + L-glutamate + H(+)
- HisB2, Imidazole glycerol-phosphate dehydratase (COG0131; EC 4.2.1.19): QUE35_RS04820 (WP_031258916.1, 376 aa)
  D-erythro-1-(imidazol-4-yl)glycerol 3-phosphate = 3-(imidazol-4-yl)-2-oxopropyl phosphate + H2O
- HisB1/GmhB, Histidinol phosphatase, HAD superfamily (COG0241; EC 3.1.3.15): QUE35_RS04820 (WP_031258916.1, 376 aa)
  L-histidinol phosphate + H2O = L-histidinol + phosphate
- HIS2, Histidinol phosphatase, PHP family (COG1387; EC 3.1.3.15): QUE35_RS08020 (WP_022603010.1, 237 aa), QUE35_RS09555 (WP_022600178.1, 280 aa)
  L-histidinol phosphate + H2O = L-histidinol + phosphate
- HisD, Histidinol dehydrogenase (COG0141; EC 1.1.1.23): QUE35_RS04810 (WP_022602806.1, 428 aa)
  L-histidinol + 2 NAD(+) + H2O = L-histidine + 2 NADH + 3 H(+)
